MapMan bin: RNA processing > pre-mRNA splicing > U2-type-intron-specific major spliceosome > U2 small nuclear ribonucleoprotein particle (snRNP) > snRNP-associated protein (SR140)
Species: Lonicera japonica
Database: MapMan bin assignment (PLAZA 5.0)
Identifier: 16.2.1.2.10
Parent bin: RNA processing > pre-mRNA splicing > U2-type-intron-specific major spliceosome > U2 small nuclear ribonucleoprotein particle (snRNP)

Genes assigned to this bin (1):
- Lj7A736G82
